Acetyl-CoA biosynthesis in Gordonia oryzae

Class: Metabolic intermediate biosynthesis. Proteins placed by automatic annotation (unreviewed entries).

Sub-pathway: acetyl-CoA from acetate
Step 1 of 2: acetate kinase (EC 2.7.2.1). Genes: ackA (EF294_13915, A0A3N4GC18)
  acetate + ATP = acetyl phosphate + ADP [RHEA:11352]
Step 2 of 2: phosphate acetyltransferase (EC 2.3.1.8). Genes: EF294_13920 (A0A3N4GAC3)
  acetyl-CoA + phosphate = acetyl phosphate + CoA [RHEA:19521]
